D-alanine biosynthesis in Fischerella muscicola CCMEE 5323

Class: Amino-acid biosynthesis. Proteins placed by automatic annotation (unreviewed entries).

Sub-pathway: D-alanine from L-alanine
Step 1 of 1: alanine racemase (EC 5.1.1.1). Genes: alr (CEN44_23255, A0A2N6JXA0), CEN44_23125 (A0A2N6JXE8)
  L-alanine = D-alanine [RHEA:20249]
